Spermidine biosynthesis in Syntrophomonas zehnderi OL-4

Class: Amine and polyamine biosynthesis. Proteins placed by automatic annotation (unreviewed entries).

Sub-pathway: spermidine from putrescine
Step 1 of 1: spermidine synthase (EC 2.5.1.16). Genes: speE (179, A0A0E4C7J1), speE (13, A0A0E4G9T3)
  S-adenosyl 3-(methylsulfanyl)propylamine + putrescine = S-methyl-5'-thioadenosine + spermidine + H(+) [RHEA:12721]
